(S)-3-hydroxy-3-methylglutaryl-CoA degradation in Vespula pensylvanica

Class: Metabolic intermediate metabolism. Proteins placed by automatic annotation (unreviewed entries).

Sub-pathway: acetoacetate from (S)-3-hydroxy-3-methylglutaryl-CoA
Step 1 of 1: hydroxymethylglutaryl-CoA lyase (EC 4.1.3.4). Genes: H0235_018198 (A0A834JMU5)
  (3S)-3-hydroxy-3-methylglutaryl-CoA = acetoacetate + acetyl-CoA [RHEA:24404]
